Carbohydrate-active enzymes of one genome, by CAZy family (locus or protein name [GenBank protein]).
Glycoside Hydrolases (GH) in 35 proteins; GlycosylTransferases (GT) in 51 proteins; Polysaccharide Lyases (PL) in 2 proteins; Carbohydrate Esterases (CE) in 4 proteins; Auxiliary Activitys (AA) in 3 proteins; Carbohydrate-Binding Modules (CBM) in 10 proteins

GH3 (2): C4K13_2052 [AZD91479.1]; C4K13_1405 [AZD90839.1]
GH13 (4): C4K13_2940 [AZD92357.1]; C4K13_2949 [AZD92366.1]; C4K13_2941 [AZD92358.1]; C4K13_5229 [AZD94623.1]
GH17 (1): C4K13_1757 [AZD91189.1]
GH17+GT2 (1): C4K13_1196 [AZD90632.1]
GH18 (1): C4K13_3432 [AZD92849.1]
GH18+CBM12 (1): C4K13_2137 [AZD91555.1]
GH19 (2): C4K13_3677 [AZD93093.1]; C4K13_1282 [AZD90718.1]
GH23 (3): C4K13_1108 [AZD90544.1]; C4K13_4639 [AZD94042.1]; C4K13_2039 [AZD91466.1]
GH23+CBM50+CBM50 (1): C4K13_2818 [AZD92235.1]
GH24 (1): C4K13_5952 [AZD95324.1]
GH39 (1): C4K13_5578 [AZD94964.1]
GH50 (1): C4K13_1337 [AZD90771.1]
GH68 (1): C4K13_5286 [AZD94679.1]
GH73 (1): C4K13_1654 [AZD91086.1]
GH77 (1): C4K13_2950 [AZD92367.1]
GH102 (1): C4K13_6091 [AZD95463.1]
GH103 (2): C4K13_5721 [AZD95103.1]; C4K13_5729 [AZD95111.1]
GH186 (2): C4K13_0423 [AZD89869.1]; C4K13_1147 [AZD90583.1]
GHnc (4): C4K13_4016 [AZD93430.1]; C4K13_3083 [AZD92500.1]; C4K13_1857 [AZD91285.1]; C4K13_5728 [AZD95110.1]
GT2 (10): C4K13_3124 [AZD92541.1]; C4K13_0190 [AZD89639.1]; C4K13_5203 [AZD94597.1]; C4K13_3072 [AZD92489.1]; C4K13_0424 [AZD89870.1]; C4K13_0487 [AZD89933.1]; C4K13_3073 [AZD92490.1]; C4K13_4664 [AZD94067.1]; C4K13_1064 [AZD90500.1]; C4K13_5574 [AZD94960.1]
GT2+GT2 (2): C4K13_1665 [AZD91097.1]; C4K13_1657 [AZD91089.1]
GT4 (14): C4K13_5079 [AZD94473.1]; C4K13_6490 [AZD95862.1]; C4K13_6491 [AZD95863.1]; C4K13_6499 [AZD95871.1]; C4K13_5579 [AZD94965.1]; C4K13_0529 [AZD89975.1]; C4K13_0524 [AZD89970.1]; C4K13_0983 [AZD90419.1]; C4K13_6497 [AZD95869.1]; C4K13_5580 [AZD94966.1]; C4K13_0518 [AZD89964.1]; C4K13_5577 [AZD94963.1]; C4K13_6498 [AZD95870.1]; C4K13_3075 [AZD92492.1]
GT4+GT4+GT2 (1): C4K13_0007 [AZD89462.1]
GT5 (1): C4K13_2952 [AZD92369.1]
GT9 (2): C4K13_0516 [AZD89962.1]; C4K13_0517 [AZD89963.1]
GT19 (1): C4K13_1219 [AZD90655.1]
GT28 (1): C4K13_5337 [AZD94730.1]
GT30 (1): C4K13_0541 [AZD89987.1]
GT35 (1): C4K13_0400 [AZD89846.1]
GT51 (4): C4K13_0688 [AZD90132.1]; C4K13_6153 [AZD95525.1]; C4K13_5534 [AZD94920.1]; C4K13_0455 [AZD89901.1]
GT73 (1): C4K13_5973 [AZD95345.1]
GT83 (1): C4K13_3121 [AZD92538.1]
GT104 (1): C4K13_4617 [AZD94020.1]
GT119 (2): C4K13_5338 [AZD94731.1]; C4K13_5730 [AZD95112.1]
GT121 (2): C4K13_0531 [AZD89977.1]; C4K13_3074 [AZD92491.1]
GTnc (4): C4K13_0009 [AZD89464.1]; C4K13_3461 [AZD92878.1]; C4K13_0527 [AZD89973.1]; C4K13_1669 [AZD91101.1]
PL5 (1): C4K13_1058 [AZD90494.1]
PL7 (1): C4K13_6079 [AZD95451.1]
CE4 (1): C4K13_4727 [AZD94130.1]
CE4+GH153 (1): C4K13_0189 [AZD89638.1]
CE9 (1): C4K13_1114 [AZD90550.1]
CE11 (1): C4K13_5331 [AZD94724.1]
AA10 (2): C4K13_3433 [AZD92850.1]; C4K13_2136 [AZD91554.1]
AA10+CBM73 (1): C4K13_5437 [AZD94829.1]
CBM48+GH13 (3): C4K13_2942 [AZD92359.1]; C4K13_2947 [AZD92364.1]; C4K13_2951 [AZD92368.1]
CBM50 (4): C4K13_0027 [AZD89482.1]; C4K13_1237 [AZD90673.1]; C4K13_0320 [AZD89768.1]; C4K13_0569 [AZD90015.1]

Name of this entry: Pseudomonas chlororaphis subsp. aureofaciens DSM 6698.